L-ascorbate biosynthesis via UDP-alpha-D-glucuronate pathway in Owenia fusiformis

Class: Cofactor biosynthesis. Proteins placed by automatic annotation (unreviewed entries).

Other members. Genes: OFUS_LOCUS6955 (A0A8J1URE6), OFUS_LOCUS20759 (A0A8J1XU08), OFUS_LOCUS14534 (A0A8J1Y3N3)
